Organism: Virgibacillus indicus. Proteins placed by automatic annotation (unreviewed entries).

Member: molybdopterin molybdotransferase (EC 2.10.1.1). Genes: CIL03_04955 (A0A265NG86)
  adenylyl-molybdopterin + molybdate = Mo-molybdopterin + AMP + H(+) [RHEA:35047]
Member: GTP 3',8-cyclase (EC 4.1.99.22). Genes: moaA (CIL03_04950, A0A265NEN6)
  GTP + AH2 + S-adenosyl-L-methionine = (8S)-3',8-cyclo-7,8-dihydroguanosine 5'-triphosphate + 5'-deoxyadenosine + L-methionine + A + H(+) [RHEA:49576]
Member: cyclic pyranopterin monophosphate synthase (EC 4.6.1.17). Genes: moaC (CIL03_17445, A0A265N6E5)
  (8S)-3',8-cyclo-7,8-dihydroguanosine 5'-triphosphate = cyclic pyranopterin phosphate + diphosphate [RHEA:49580]
Other members. Genes: moaD (CIL03_14885, A0A265N842), CIL03_00810 (A0A265NE38)

Pathway: molybdopterin biosynthesis (cofactor biosynthesis) in Virgibacillus indicus.
